Organism: Solanum lycopersicum

Inferred computationally, by protein orthology, from the curated rice pathway; names of forms and residue numbers follow that pathway's proteins.

Steps, following the curated links (steps without a link are placed after those that make their inputs):

Step 1. UDP-N-acetylmuramoylalanine--D-glutamate ligase
Reaction: UDP-N-acetylmuramoyl-L-alanine + D-Glu + ATP → UDP-N-acetylmuramoyl-L-alanyl-D-glutamate + Pi + ADP
Location: cytosol
Catalysed by: LOC101055537, UDP-N-acetylmuramoylalanine-D-glutamate ligase activity (EC 6.3.2.9)
Where:
  D-Glu = D-glutamic acid
  UDP-N-acetylmuramoyl-L-alanyl-D-glutamate = UDP-N-acetylmuramoyl-L-alanyl-D-glutamic acid
Next: step 2

Step 2. UDP-N-acetylmuramoylalanyl-D-glutamate--2,6-diaminopimelate ligase
Reaction: UDP-N-acetylmuramoyl-L-alanyl-D-glutamate + meso-diaminopimelate + ATP → UDP-N-acetylmuramoyl-L-alanyl-D-glutamyl-meso-2,6-diaminoheptanedioate + Pi + ADP
Location: cytosol
Catalysed by: LOC101055537, UDP-N-acetylmuramoylalanine-D-glutamate ligase activity (EC 6.3.2.9)
Where:
  meso-diaminopimelate = meso-2,6-diaminopimelic acid
  UDP-N-acetylmuramoyl-L-alanyl-D-glutamyl-meso-2,6-diaminoheptanedioate = UDP-N-acetylmuramoyl-L-alanyl-D-gamma-glutamyl-meso-2,6-diaminoheptanedioic acid
Next: step 4

Step 3. D-alanine--D-alanine ligase
Reaction: 2 D-Ala [cytosol] + ATP [cytosol] → D-alanyl-D-alanine [cytoplasm] + Pi [cytosol] + ADP [cytosol]
Catalysed by: D-alanine--D-alanine ligase [cytosol], D-alanine-D-alanine ligase activity (EC 6.3.2.4)
Where:
  D-Ala = D-alanine
  D-alanine--D-alanine ligase = any of LOC101255944, LOC101268046
Next: step 4

Step 4. UDP-N-acetylmuramoylalanyl-D-glutamyl-2,6-diaminopimelate--D-alanyl- D-alanine ligase
Reaction: UDP-N-acetylmuramoyl-L-alanyl-D-glutamyl-meso-2,6-diaminoheptanedioate [cytosol] + D-alanyl-D-alanine [cytoplasm] + ATP [cytosol] → a UDP-N-acetylmuramoyl-pentapeptide [cytosol] + Pi [cytosol] + ADP [cytosol]
Catalysed by: LOC101055537 [cytosol], UDP-N-acetylmuramoylalanine-D-glutamate ligase activity (EC 6.3.2.9)

Step 5. UDP-N-acetylglucosamine 1-carboxyvinyltransferase
Reaction: UDP-GlcNAc + PEP → UDP-GlcNAc-enolpyruvate + Pi
Location: cytosol
Catalysed by: Solyc12g009810.2, UDP-N-acetylglucosamine 1-carboxyvinyltransferase activity (EC 2.5.1.7)
Where:
  UDP-GlcNAc = UDP-N-acetyl-alpha-D-glucosamine(2-)
  PEP = phosphonatoenolpyruvate
  UDP-GlcNAc-enolpyruvate = UDP-N-acetyl-3-O-(1-carboxyvinyl)-D-glucosamine

Genes (4): LOC101055537, LOC101255944, LOC101268046, Solyc12g009810.2

These steps make up the pathway: Peptidoglycan biosynthesis I
Plant Reactome R-SLY-1119436

Part of: Carbohydrate metabolism